Clusters of the STRING functional association network
Organism: Erythranthe guttata
Each line gives the genes, then the name.

A0A022Q188, A0A022Q2N6, A0A022Q3N2, A0A022Q4L0, A0A022Q656, A0A022Q7J1, A0A022Q8R0, A0A022Q9E7, A0A022QEC3, A0A022QEQ9, A0A022QII6, A0A022QPH1, A0A022QSJ3, A0A022QT22, A0A022QT99, A0A022QTN7, A0A022QUI3, A0A022QY03, A0A022QYJ9, A0A022QYQ6, A0A022R6Q4, A0A022R845, A0A022RC46, A0A022RDU7, A0A022REE2, A0A022RFV2, A0A022RIW3, A0A022RJV4, A0A022RQL7, A0A022RTG7, A0A022RTW5, A0A022RW37, A0A022RXZ1, A0A022RYA0, A0A022RYI9 -> Mostly uncharacterized, incl. Flowering-promoting factor 1, and Ricin B-like lectin EULS3-like
A0A022Q188, A0A022Q4L0, A0A022Q656, A0A022Q7J1, A0A022Q8R0, A0A022Q9E7, A0A022QEQ9, A0A022QII6, A0A022QSJ3, A0A022QT22, A0A022QT99, A0A022QTN7, A0A022QY03, A0A022QYJ9, A0A022QYQ6, A0A022R6Q4, A0A022R845, A0A022RDU7, A0A022REE2, A0A022RFV2, A0A022RIW3, A0A022RQL7, A0A022RTG7, A0A022RTW5, A0A022RW37, A0A022RXZ1, A0A022RYA0, A0A022RYI9 -> Mixed, incl. Flowering-promoting factor 1, and Ricin B-like lectin EULS3-like
A0A022Q188, A0A022Q4L0, A0A022Q656, A0A022Q9E7, A0A022QEQ9, A0A022QII6, A0A022QSJ3, A0A022QT22, A0A022QT99, A0A022QTN7, A0A022QY03, A0A022QYJ9, A0A022QYQ6, A0A022R6Q4, A0A022R845, A0A022REE2, A0A022RIW3, A0A022RTG7, A0A022RTW5, A0A022RW37, A0A022RXZ1, A0A022RYA0, A0A022RYI9 -> Mixed, incl. Flowering-promoting factor 1, and Ricin B-like lectin EULS3-like
A0A022Q188, A0A022Q9E7, A0A022QII6, A0A022QT99, A0A022QYJ9, A0A022R6Q4, A0A022REE2, A0A022RTG7, A0A022RTW5, A0A022RW37, A0A022RYA0, A0A022RYI9 -> Mixed, incl. Flowering-promoting factor 1, and Ricin B-like lectin EULS3-like
A0A022Q188, A0A022REE2, A0A022RTG7, A0A022RTW5, A0A022RW37, A0A022RYI9 -> Mixed, incl. Flowering-promoting factor 1, and Ricin B-like lectin EULS3-like
A0A022PPP0, A0A022PPX5, A0A022PTZ5, A0A022PVM0, A0A022PXN9, A0A022PY81, A0A022PZV6, A0A022Q4S0, A0A022Q610, A0A022Q6R5, A0A022Q9I1, A0A022QIA6, A0A022QIK8, A0A022QJH3, A0A022QKG7, A0A022QKZ5, A0A022QMB3, A0A022QQQ7, A0A022QRK6, A0A022QS14, A0A022QST4, A0A022QWH4, A0A022QYA3, A0A022QZ28, A0A022R0C1, A0A022R0G0, A0A022R166, A0A022R1A3, A0A022R2K5, A0A022R542, A0A022R5T3, A0A022R6M1, A0A022R7Q7, A0A022R8A3, A0A022R8K9, A0A022RDI6, A0A022REW7, A0A022RFW8, A0A022RJ59, A0A022RJE6, A0A022RNQ6, A0A022RNR6, A0A022RUV4, A0A022RVP4, A0A022RXE6, A0A022S0G7, A0A022S1J6, A0A022S3N0 -> RNA recognition motif
A0A022PPP0, A0A022PPX5, A0A022PTZ5, A0A022PVM0, A0A022PXN9, A0A022PZV6, A0A022Q4S0, A0A022Q610, A0A022Q6R5, A0A022QIA6, A0A022QIK8, A0A022QJH3, A0A022QKG7, A0A022QKZ5, A0A022QMB3, A0A022QQQ7, A0A022QRK6, A0A022QS14, A0A022QST4, A0A022QWH4, A0A022QZ28, A0A022R0C1, A0A022R0G0, A0A022R166, A0A022R2K5, A0A022R542, A0A022R5T3, A0A022R6M1, A0A022R8A3, A0A022R8K9, A0A022RDI6, A0A022REW7, A0A022RFW8, A0A022RJ59, A0A022RJE6, A0A022RNQ6, A0A022RNR6, A0A022RUV4, A0A022RVP4, A0A022RXE6, A0A022S0G7, A0A022S1J6 -> RNA recognition motif
A0A022Q656, A0A022QEQ9, A0A022QT22, A0A022QTN7, A0A022QYQ6, A0A022RIW3 -> Mixed, incl. NAC domain-containing protein SOG1-like, and Flowering-promoting factor 1
A0A022Q3N2, A0A022QEC3, A0A022QPH1, A0A022QUI3, A0A022RC46 -> Remorin, C-terminal, and Protein of unknown function DUF936, plant
A0A022PPX5, A0A022PXN9, A0A022PZV6, A0A022Q610, A0A022Q6R5, A0A022QIA6, A0A022QKG7, A0A022QQQ7, A0A022QST4, A0A022QWH4, A0A022QZ28, A0A022R0C1, A0A022R0G0, A0A022R166, A0A022R542, A0A022R5T3, A0A022R8A3, A0A022R8K9, A0A022RDI6, A0A022REW7, A0A022RFW8, A0A022RJ59, A0A022RJE6, A0A022RNQ6, A0A022RNR6, A0A022RUV4, A0A022RVP4, A0A022S1J6 -> RNA recognition motif
A0A022QDU3, A0A022QSU4, A0A022QUZ4, A0A022R358, A0A022R3T2, A0A022RBG2, A0A022RC20, A0A022RCV5, A0A022RK97, A0A022RTK2, A0A022RWA1 -> Mostly uncharacterized, incl. Response to low humidity, and AWPM-19-like
A0A022QSU4, A0A022R358, A0A022RBG2, A0A022RCV5, A0A022RTK2 -> Mixed, incl. AWPM-19-like, and Flowering-promoting factor 1
A0A022QDU3, A0A022QUZ4, A0A022R3T2, A0A022RC20, A0A022RWA1 -> Mixed, incl. Response to low humidity, and CASP-like protein 5
A0A022PZV6, A0A022Q610, A0A022Q6R5, A0A022QIA6, A0A022QQQ7, A0A022QST4, A0A022QWH4, A0A022QZ28, A0A022R0C1, A0A022R0G0, A0A022R166, A0A022R542, A0A022R5T3, A0A022R8A3, A0A022RDI6, A0A022REW7, A0A022RFW8, A0A022RJ59, A0A022RJE6, A0A022RNQ6, A0A022RNR6, A0A022RUV4, A0A022RVP4 -> Mixed, incl. mRNA 3-UTR binding, and Positive regulation of mRNA processing
A0A022PU51, A0A022R3P4, A0A022R3R4, A0A022RTE6, A0A022RUA5 -> Response to sodium phosphate, and Epidermal cell fate specification
A0A022PRE7, A0A022QV32, A0A022RKL7, A0A022RX22, A0A022S0U8 -> AT-hook motif nuclear-localized protein 15-29, and Haloacid dehalogenase-like hydrolase
A0A022PZV6, A0A022Q610, A0A022Q6R5, A0A022QIA6, A0A022QQQ7, A0A022QST4, A0A022QWH4, A0A022QZ28, A0A022R0C1, A0A022R0G0, A0A022R166, A0A022R542, A0A022R8A3, A0A022RDI6, A0A022REW7, A0A022RNQ6, A0A022RVP4 -> Mixed, incl. mRNA 3-UTR binding, and Positive regulation of mRNA processing
A0A022Q3S0, A0A022RAY7, A0A022RMH6, A0A022RS72, A0A022S2K6 -> Mixed, incl. Negative cofactor 2 complex, and HEAT-like repeat
A0A022Q610, A0A022QQQ7, A0A022QST4, A0A022QZ28, A0A022R0C1, A0A022R0G0, A0A022R166, A0A022R542, A0A022R8A3, A0A022REW7, A0A022RNQ6, A0A022RVP4 -> Mixed, incl. mRNA 3-UTR binding, and Positive regulation of mRNA processing
A0A022QBA4, A0A022QHT8, A0A022QLS3, A0A022QMA8, A0A022QUH1, A0A022R8A6, A0A022R8F5, A0A022RE29, A0A022RL41, A0A022RU18 -> Mixed, incl. WWE domain, and Protein OBERON
A0A022QUH1, A0A022R8A6, A0A022R8F5, A0A022RE29, A0A022RU18 -> Mixed, incl. WWE domain, and Protein OBERON
A0A022QST4, A0A022QZ28, A0A022R542, A0A022R8A3, A0A022REW7, A0A022RVP4 -> Mixed, incl. Positive regulation of mRNA processing, and mRNA 3-UTR binding
A0A022Q8I7, A0A022QEG5, A0A022QQK9, A0A022R055, A0A022RBA9 -> Mixed, incl. Pigment accumulation in tissues, and Auxin efflux carrier, plant type
A0A022Q0A5, A0A022QD69, A0A022QU84, A0A022R4U4, A0A022R8I5, A0A022RCB9, A0A022RPT5, A0A022RVB7, A0A022RVJ2, A0A022RXF2, A0A022S471 -> Mixed, incl. PAR1 protein, and Glyoxalase-like domain, group 6
A0A022QD69, A0A022R4U4, A0A022R8I5, A0A022RCB9, A0A022RPT5, A0A022RVB7 -> Mixed, incl. PAR1 protein, and COI1, F-box
A0A022PW37, A0A022PWP3, A0A022QF80, A0A022QRH2, A0A022R8M2, A0A022RP58, A0A022S2I0 -> HAUS complex, and RBM42, RNA recognition motif
A0A022PX38, A0A022PXU2, A0A022RJP9, A0A022RR57, A0A022RRH7, A0A022RZK5 -> Mixed, incl. Ndr family, and Bacterial extracellular solute-binding proteins, family 3
A0A022QLF7, A0A022QTL2, A0A022R6L0, A0A022RJZ8, A0A022S301 -> Ndr family, and E3 ubiquitin-protein ligase SP1-like
A0A022QDA9, A0A022QUH2, A0A022R4D7, A0A022R782, A0A022RS92 -> Mixed, incl. WUSCHEL-related homeobox 4, and Ctr copper transporter
A0A022Q4C4, A0A022QAQ6, A0A022QHS3, A0A022RCN9, A0A022RMB5 -> Uncharacterized protein At1g76660-like, and PADRE domain
A0A022QLM5, A0A022QX80, A0A022RH66, A0A022RHR1, A0A022RTR5 -> KAT8 regulatory NSL complex subunit 2, and NuA4 histone acetyltransferase complex
A0A022Q584, A0A022R0S9, A0A022R1C7, A0A022R3L3, A0A022RGM4 -> Mixed, incl. Pentatricopeptide repeat-containing protein EMB1417-like, and PORR family
A0A022PVJ1, A0A022PX13, A0A022PX47, A0A022PZ53, A0A022PZ62, A0A022Q2B9, A0A022QE34, A0A022QF10, A0A022QKI8, A0A022QV00, A0A022R2N5, A0A022R7U9, A0A022R934, A0A022RCV1, A0A022RDZ4, A0A022RFR9, A0A022RTE9, A0A022RU78, A0A022RZP5, A0A022S023, A0A022S4J4 -> Mixed, incl. SBP domain, and Protein DMP
A0A022PZ53, A0A022PZ62, A0A022QV00, A0A022R2N5, A0A022RFR9, A0A022RTE9, A0A022RU78, A0A022S4J4 -> Mixed, incl. ubiE/COQ5 methyltransferase family, and SBP domain
A0A022PVJ1, A0A022Q2B9, A0A022QE34, A0A022QF10, A0A022R934, A0A022RZP5, A0A022S023 -> Mixed, incl. Protein DMP, and SBP domain
A0A022PSN9, A0A022PTD0, A0A022PUM8, A0A022Q9I2, A0A022QLL6, A0A022QMI6, A0A022QRW5, A0A022QSF0, A0A022R0F1, A0A022R4B4, A0A022R885, A0A022RSB2 -> Mixed, incl. Extrinsic component of plastid membrane, and Plastid fission
A0A022Q9I2, A0A022QLL6, A0A022R0F1, A0A022R885, A0A022RSB2 -> Mixed, incl. Regulation of histone H3-K9 acetylation, and Plastid intermembrane space
A0A022PZV6, A0A022Q6R5, A0A022QIA6, A0A022QWH4, A0A022RDI6 -> Mixed, incl. Paraneoplastic encephalomyelitis antigen, and MORF/ORRM1/DAG-like
A0A022PSN9, A0A022PTD0, A0A022PUM8, A0A022QMI6, A0A022QSF0, A0A022R4B4 -> Extrinsic component of plastid membrane, and Contractile ring
A0A022PYA2, A0A022QJT0, A0A022QKY5, A0A022QS33, A0A022QT19, A0A022R972, A0A022RSF8 -> Mixed, incl. CW-type Zinc Finger, and Regulation of floral organ abscission
